L-tryptophan degradation via kynurenine pathway in Parasphingopyxis lamellibrachiae

Class: Amino-acid degradation. Proteins placed by automatic annotation (unreviewed entries).

Sub-pathway: L-kynurenine from L-tryptophan
Step 1 of 2: tryptophan 2,3-dioxygenase (EC 1.13.11.11). Genes: kynA (DFR46_1585, A0A3D9FHJ1)
  L-tryptophan + O2 = N-formyl-L-kynurenine [RHEA:24536]
